DTDP-L-rhamnose biosynthesis in Psychroflexus gondwanensis ACAM 44

Class: Carbohydrate biosynthesis. Proteins placed by automatic annotation (unreviewed entries).

Member: dTDP-4-dehydrorhamnose 3,5-epimerase (EC 5.1.3.13). Genes: pgond44_12802 (N1WIY2)
  dTDP-4-dehydro-6-deoxy-alpha-D-glucose = dTDP-4-dehydro-beta-L-rhamnose [RHEA:16969]
Member: dTDP-4-dehydrorhamnose reductase (EC 1.1.1.133). Genes: pgond44_12797 (N1WMI3), pgond44_01523 (N1WYR8)
  dTDP-beta-L-rhamnose + NADP(+) = dTDP-4-dehydro-beta-L-rhamnose + NADPH + H(+) [RHEA:21796]
